MapMan bin: Carbohydrate metabolism > oxidative pentose phosphate pathway > oxidative phase
Species: Vaccinium macrocarpon
Database: MapMan bin assignment (PLAZA 5.0)
Identifier: 3.9.1
Parent bin: Carbohydrate metabolism > oxidative pentose phosphate pathway
Child terms with annotated genes: Carbohydrate metabolism > oxidative pentose phosphate pathway > oxidative phase > glucose-6-phosphate dehydrogenase (4); Carbohydrate metabolism > oxidative pentose phosphate pathway > oxidative phase > 6-phosphogluconolactonase (7); Carbohydrate metabolism > oxidative pentose phosphate pathway > oxidative phase > 6-phosphogluconate dehydrogenase (2)

Carbohydrate metabolism > oxidative pentose phosphate pathway > oxidative phase > glucose-6-phosphate dehydrogenase (4):
vmacro01045, vmacro01592, vmacro05925, vmacro12088

Carbohydrate metabolism > oxidative pentose phosphate pathway > oxidative phase > 6-phosphogluconolactonase (7):
- vmacro06422
- vmacro01313
- vmacro10436
- vmacro12708
- vmacro06423
- vmacro12707
- vmacro10149

Carbohydrate metabolism > oxidative pentose phosphate pathway > oxidative phase > 6-phosphogluconate dehydrogenase (2):
- vmacro10449
- vmacro11463
